# External stimuli response > temperature > cold response

Organism: Sorghum bicolor
Source: MapMan bin assignment (PLAZA 5.0)

External stimuli response > temperature > cold response > cold sensor (COLD1) (1):
- LOC8072275 (GPCR-type G protein COLD1)

External stimuli response > temperature > cold response > cold-responsive mRNA chaperone (CSD) (2):
- LOC8066848 (glycine-rich protein 2)
- LOC8068258 (glycine-rich protein 2)

External stimuli response > temperature > cold response > cold-responsive protein kinase (CRPK) (5):
LOC8066796 LOC8071152 LOC8074687 LOC8076694 LOC8083204

External stimuli response > temperature > cold response > ICE-CBF cold acclimation transcriptional cascade (3):
- LOC8059393 (transcription factor ICE1)
- LOC8064787 (transcription factor SCREAM2)
- LOC8082581 (transcription factor ICE1)

Identifier: 26.4.3
Parent bin: External stimuli response > temperature
Child terms with annotated genes: External stimuli response > temperature > cold response > cold sensor (COLD1) (1); External stimuli response > temperature > cold response > cold-responsive mRNA chaperone (CSD) (2); External stimuli response > temperature > cold response > cold-responsive protein kinase (CRPK) (5); External stimuli response > temperature > cold response > ICE-CBF cold acclimation transcriptional cascade (3)
